NAD(+) biosynthesis in Streptomyces klenkii

Class: Cofactor biosynthesis. Proteins placed by automatic annotation (unreviewed entries).

Sub-pathway: iminoaspartate from L-aspartate (oxidase route)
Step 1 of 1: L-aspartate oxidase (EC 1.4.3.16). Genes: D7231_13040 (A0A3B0BSX3)
  L-aspartate + O2 = iminosuccinate + H2O2 [RHEA:25876]

Sub-pathway: nicotinate D-ribonucleotide from nicotinate
Step 1 of 1: nicotinate phosphoribosyltransferase (EC 6.3.4.21). Genes: D7231_30485 (A0A3B0AR82)
  5-phospho-alpha-D-ribose 1-diphosphate + nicotinate + ATP + H2O = nicotinate beta-D-ribonucleotide + ADP + phosphate + diphosphate [RHEA:36163]

Sub-pathway: quinolinate from L-kynurenine
Step 2 of 3: kynureninase (EC 3.7.1.3). Genes: kynU (D7231_10235, A0A3B0BQG5)
  L-kynurenine + H2O = anthranilate + L-alanine + H(+) [RHEA:16813]
  3-hydroxy-L-kynurenine + H2O = 3-hydroxyanthranilate + L-alanine + H(+) [RHEA:25143]

Sub-pathway: quinolinate from iminoaspartate
Step 1 of 1: quinolinate synthase (EC 2.5.1.72). Genes: nadA (D7231_08255, A0A3B0BSJ7)
  iminosuccinate + dihydroxyacetone phosphate = quinolinate + phosphate + 2 H2O + H(+) [RHEA:25888]

Sub-pathway: nicotinate D-ribonucleotide from quinolinate
Step 1 of 1: nicotinate-nucleotide diphosphorylase (carboxylating) (EC 2.4.2.19). Genes: D7231_13045 (A0A3B0BRR5)
  nicotinate beta-D-ribonucleotide + CO2 + diphosphate = quinolinate + 5-phospho-alpha-D-ribose 1-diphosphate + 2 H(+) [RHEA:12733]

Sub-pathway: deamido-NAD(+) from nicotinate D-ribonucleotide
Step 1 of 1: nicotinate-nucleotide adenylyltransferase (EC 2.7.7.18). Genes: nadD (D7231_09955, A0A3B0BUL2)
  nicotinate beta-D-ribonucleotide + ATP + H(+) = deamido-NAD(+) + diphosphate [RHEA:22860]

Sub-pathway: NAD(+) from deamido-NAD(+) (L-Gln route)
Step 1 of 1: NAD(+) synthase (glutamine-hydrolyzing) (EC 6.3.5.1). Genes: nadE (D7231_08570, A0A3B0BTW2)
  deamido-NAD(+) + L-glutamine + ATP + H2O = L-glutamate + AMP + diphosphate + NAD(+) + H(+) [RHEA:24384]

Sub-pathway: NAD(+) from deamido-NAD(+) (ammonia route)
Step 1 of 1: NAD(+) synthase (EC 6.3.1.5). Genes: nadE (D7231_01260, A0A3B0BVK1)
  deamido-NAD(+) + NH4(+) + ATP = AMP + diphosphate + NAD(+) + H(+) [RHEA:21188]
